Isoleucine, leucine, valine biosynthesis in Pimelobacter simplex VKM Ac-2033D

Genome GCF_000785495.1 (Actinomycetota); 10 of 11 orthologous groups present.

- IlvA, Threonine deaminase (COG1171; EC 4.3.1.19): KR76_RS19890 (WP_052138902.1, 319 aa), KR76_RS23620 (WP_038681838.1, 431 aa)
  L-threonine = 2-oxobutanoate + NH4(+)
- IlvB, Acetolactate synthase large subunit (COG0028; EC 2.2.1.6): KR76_RS10225 (WP_038678050.1, 553 aa), KR76_RS17655 (WP_038680090.1, 539 aa), KR76_RS19195 (WP_038680536.1, 586 aa)
  2 pyruvate + H(+) = (2S)-2-acetolactate + CO2
- IlvH, Acetolactate synthase small subunit (COG0440; EC 2.2.1.6): KR76_RS19190 (WP_038680534.1, 179 aa)
  2 pyruvate + H(+) = (2S)-2-acetolactate + CO2
- IlvC, Ketol-acid reductoisomerase (COG0059; EC 1.1.1.86): KR76_RS19185 (WP_038680533.1, 341 aa)
  (1) (2R)-2,3-dihydroxy-3-methylbutanoate + NADP(+) = (2S)-2-acetolactate + NADPH + H(+). (2) (2R,3R)-2,3-dihydroxy-3-methylpentanoate + NADP(+) = (S)-2-ethyl-2-hydroxy-3-oxobutanoate + NADPH + H(+)
- IlvD, Dihydroxyacid dehydratase (COG0129; EC 4.2.1.9): KR76_RS19265 (WP_075018488.1, 615 aa), KR76_RS25525 (WP_038682356.1, 617 aa)
  (2R)-2,3-dihydroxy-3-methylbutanoate = 3-methyl-2-oxobutanoate + H2O
- LeuA, Isopropylmalate synthase (COG0119; EC 2.3.3.13): KR76_RS14485 (WP_082003668.1, 366 aa), KR76_RS17305 (WP_038679977.1, 583 aa), KR76_RS19010 (WP_038680486.1, 535 aa), KR76_RS24170 (WP_038682001.1, 344 aa), KR76_RS26110 (WP_038682526.1, 315 aa), KR76_RS28010 (WP_082003939.1, 575 aa)
  3-methyl-2-oxobutanoate + acetyl-CoA + H2O = (2S)-2-isopropylmalate + CoA + H(+)
- LeuC, 3-isopropylmalate dehydratase large subunit (COG0065; EC 4.2.1.33): KR76_RS18455 (WP_038680327.1, 470 aa), KR76_RS24620 (WP_038682116.1, 470 aa)
  (2R,3S)-3-isopropylmalate = (2S)-2-isopropylmalate
- LeuD, 3-isopropylmalate dehydratase small subunit (COG0066; EC 4.2.1.33): KR76_RS18450 (WP_038680325.1, 197 aa)
  (2R,3S)-3-isopropylmalate = (2S)-2-isopropylmalate
- IlvE, Branched-chain amino acid aminotransferase (COG0115; EC 2.6.1.42): KR76_RS13320 (WP_038678907.1, 350 aa), KR76_RS14975 (WP_038679382.1, 275 aa), KR76_RS19030 (WP_200887186.1, 359 aa)
  L-leucine + 2-oxoglutarate = 4-methyl-2-oxopentanoate + L-glutamate
- AspB, Alanine aminotransferase (COG0436; EC 2.6.1.2): KR76_RS08995 (WP_038683918.1, 370 aa), KR76_RS23660 (WP_038681850.1, 399 aa), KR76_RS24510 (WP_038682098.1, 391 aa), KR76_RS27620 (WP_038682963.1, 404 aa)
  L-alanine + 2-oxoglutarate = pyruvate + L-glutamate
Not found in this genome: TyrB (COG1448)
